L-cysteine biosynthesis in Cytobacillus dafuensis

Class: Amino-acid biosynthesis. Proteins placed by automatic annotation (unreviewed entries).

Sub-pathway: L-cysteine from L-serine
Step 1 of 2: serine O-acetyltransferase (EC 2.3.1.30). Genes: cysE (FSZ17_00585, A0A5B8Z107), cysE (FSZ17_07115, A0A5B8Z2D3)
  L-serine + acetyl-CoA = O-acetyl-L-serine + CoA [RHEA:24560]
Step 2 of 2: cysteine synthase (EC 2.5.1.47). Genes: cysK (FSZ17_00410, A0A5B8YYY9)
  O-acetyl-L-serine + hydrogen sulfide = L-cysteine + acetate [RHEA:14829]
